L-threonine degradation via oxydo-reductase pathway in Sinorhizobium saheli

Class: Amino-acid degradation. Proteins placed by automatic annotation (unreviewed entries).

Sub-pathway: glycine from L-threonine
Step 1 of 2: L-threonine 3-dehydrogenase (EC 1.1.1.103). Genes: tdh (ATB98_23850, A0A178XGI7)
  L-threonine + NAD(+) = (2S)-2-amino-3-oxobutanoate + NADH + H(+) [RHEA:13161]
Step 2 of 2: glycine C-acetyltransferase (EC 2.3.1.29). Genes: kbl (ATB98_23855, A0A178XGG5)
  glycine + acetyl-CoA = (2S)-2-amino-3-oxobutanoate + CoA [RHEA:20736]
